Organism: Lachnellula occidentalis. Proteins placed by automatic annotation (unreviewed entries).

Other members. Genes: UBA1 (LOCC1_G007513, A0A8H8RN74), rkr1 (LOCC1_G007665, A0A8H8RSN6), LOCC1_G006306 (A0A8H8RSY6), BRE1 (LOCC1_G004894, A0A8H8RWN9), dsc1 (LOCC1_G003835, A0A8H8RX40), ubr11 (LOCC1_G003195, A0A8H8S435), Rbx1 (LOCC1_G000199, A0A8H8S954), RSP5_0 (LOCC1_G007349, A0A8H8U7G1), B11B22.010 (LOCC1_G007346, A0A8H8U9Z5), rad18 (LOCC1_G005627, A0A8H8UAN8), LOCC1_G006195 (A0A8H8UAS5), sconC (LOCC1_G006598, A0A8H8UBY6), Prpf19 (LOCC1_G004517, A0A8H8UGC0), ufd2 (LOCC1_G000119, A0A8H8UIR1), apc5 (LOCC1_G001057, A0A8H8UKL8)

Pathway: protein ubiquitination (protein modification) in Lachnellula occidentalis.
